UMP biosynthesis via salvage pathway in Streptosporangium becharense

Class: Pyrimidine metabolism. Proteins placed by automatic annotation (unreviewed entries).

Sub-pathway: UMP from uracil
Step 1 of 1: uracil phosphoribosyltransferase (EC 2.4.2.9). Genes: upp (F4562_003551, A0A7W9IGT3)
  UMP + diphosphate = 5-phospho-alpha-D-ribose 1-diphosphate + uracil [RHEA:13017]
